A KEGG organism pathway
Organism: Spiroplasma apis (Prokaryotes > Bacteria > Mycoplasmatota > Spiroplasma)
The steps and any description are KEGG's general ones. This genome's genes are matched to them by orthology.

Reactions
- 1-Hydroxymethylnaphthalene => 1-Naphthaldehyde. 1-Hydroxymethylnaphthalene + NAD+ <=> 1-Naphthaldehyde + NADH + H+ (R06917, EC 1.1.1.1). Catalysed by acetaldehyde dehydrogenase / alcohol dehydrogenase: adhE (SAPIS_v1c08910).
- (2-Naphthyl)methanol => 2-Naphthaldehyde. (2-Naphthyl)methanol + NAD+ <=> 2-Naphthaldehyde + NADH + H+ (R06927, EC 1.1.1.1). Catalysed by acetaldehyde dehydrogenase / alcohol dehydrogenase: adhE.

The pathway described above: Naphthalene degradation - Spiroplasma apis
KEGG pathway sapi00626
Class: Metabolism > Xenobiotics biodegradation and metabolism
